Valine, leucine and isoleucine degradation - Podospora bellae-mahoneyi
KEGG pathway pbel00280
Organism: Podospora bellae-mahoneyi (Eukaryotes > Fungi > Ascomycetes > Sordariomycetes)
Projected from a reference pathway through KEGG orthologs, so not all of it need apply to this organism.
Only part of this genome's gene assignments is listed here.
Class: Metabolism > Amino acid metabolism

## Leucine degradation, leucine => acetoacetate + acetyl-CoA (module M00036, complete in this genome)
(1) L-Leucine <=> 4-Methyl-2-oxopentanoate. L-Leucine + 2-Oxoglutarate <=> 4-Methyl-2-oxopentanoate + L-Glutamate (R01090, EC 2.6.1.42). Catalysed by branched-chain amino acid aminotransferase: QC761_105690, QC761_209970, BAT2 (QC761_408600).
(2) 4-Methyl-2-oxopentanoate + Enzyme N6-(lipoyl)lysine => [Dihydrolipoyllysine-residue (2-methylpropanoyl)transferase] S-(3-methylbutanoyl)dihydrolipoyllysine. 4-Methyl-2-oxopentanoate + Thiamin diphosphate <=> 3-Methyl-1-hydroxybutyl-ThPP + CO2 (R07601, EC 1.2.4.4). Catalysed by 2-oxoisovalerate dehydrogenase E1 component subunit alpha: QC761_406250; 2-oxoisovalerate dehydrogenase E1 component subunit beta: QC761_408840. Then: 3-Methyl-1-hydroxybutyl-ThPP + Enzyme N6-(lipoyl)lysine <=> [Dihydrolipoyllysine-residue (2-methylpropanoyl)transferase] S-(3-methylbutanoyl)dihydrolipoyllysine + Thiamin diphosphate (R07602, EC 1.2.4.4). Catalysed by 2-oxoisovalerate dehydrogenase E1 component subunit alpha: QC761_406250; 2-oxoisovalerate dehydrogenase E1 component subunit beta: QC761_408840.
(3) [Dihydrolipoyllysine-residue (2-methylpropanoyl)transferase] S-(3-methylbutanoyl)dihydrolipoyllysine => 3-Methylbutanoyl-CoA + Enzyme N6-(dihydrolipoyl)lysine. 3-Methylbutanoyl-CoA + Enzyme N6-(dihydrolipoyl)lysine <=> CoA + [Dihydrolipoyllysine-residue (2-methylpropanoyl)transferase] S-(3-methylbutanoyl)dihydrolipoyllysine (R04097, EC 2.3.1.168). Catalysed by 2-oxoisovalerate dehydrogenase E2 component (dihydrolipoyl transacylase): QC761_0015180.
(4) Enzyme N6-(dihydrolipoyl)lysine => Enzyme N6-(lipoyl)lysine. Enzyme N6-(dihydrolipoyl)lysine + NAD+ <=> Enzyme N6-(lipoyl)lysine + NADH + H+ (R07618, EC 1.8.1.4). Catalysed by dihydrolipoyl dehydrogenase: LPD1 (QC761_505810).
(5) From the product of step 3: 3-Methylbutanoyl-CoA => 3-Methylcrotonyl-CoA. 3-Methylbutanoyl-CoA + FAD <=> 3-Methylcrotonyl-CoA + FADH2 (R04095, EC 1.3.8.4, 1.3.8.7). Catalysed by acyl-CoA dehydrogenase: QC761_116230, QC761_210530; isovaleryl-CoA dehydrogenase: QC761_120100.
(6) 3-Methylcrotonyl-CoA => 3-Methylglutaconyl-CoA. ATP + 3-Methylcrotonyl-CoA + HCO3- <=> ADP + Orthophosphate + 3-Methylglutaconyl-CoA (R04138, EC 6.4.1.4). Catalysed by 3-methylcrotonyl-CoA carboxylase alpha subunit: QC761_115350; 3-methylcrotonyl-CoA carboxylase beta subunit: MCCC2 (QC761_120110).
(7) 3-Methylglutaconyl-CoA <=> (S)-3-Hydroxy-3-methylglutaryl-CoA. (S)-3-Hydroxy-3-methylglutaryl-CoA <=> 3-Methylglutaconyl-CoA + H2O (R02085, EC 4.2.1.18). Catalysed by methylglutaconyl-CoA hydratase: QC761_511920.
(8) (S)-3-Hydroxy-3-methylglutaryl-CoA => Acetoacetate. (S)-3-Hydroxy-3-methylglutaryl-CoA <=> Acetyl-CoA + Acetoacetate (R01360, EC 4.1.3.4). Catalysed by hydroxymethylglutaryl-CoA lyase: QC761_309520.

## Further reactions
- 3-Methyl-2-oxobutanoic acid + Thiamin diphosphate => 2-Methyl-1-hydroxypropyl-ThPP. 3-Methyl-2-oxobutanoic acid + Thiamin diphosphate <=> 2-Methyl-1-hydroxypropyl-ThPP + CO2 (R07599, EC 1.2.4.4). Catalysed by 2-oxoisovalerate dehydrogenase E1 component subunit alpha: QC761_406250; 2-oxoisovalerate dehydrogenase E1 component subunit beta: QC761_408840.
- 2-Methyl-1-hydroxypropyl-ThPP + Enzyme N6-(lipoyl)lysine <=> [Dihydrolipoyllysine-residue (2-methylpropanoyl)transferase] S-(2-methylpropanoyl)dihydrolipoyllysine + Thiamin diphosphate (R07600, EC 1.2.4.4). Catalysed by 2-oxoisovalerate dehydrogenase E1 component subunit alpha: QC761_406250; 2-oxoisovalerate dehydrogenase E1 component subunit beta: QC761_408840.
- (S)-3-Methyl-2-oxopentanoic acid + Thiamin diphosphate => 2-Methyl-1-hydroxybutyl-ThPP. (S)-3-Methyl-2-oxopentanoic acid + Thiamin diphosphate <=> 2-Methyl-1-hydroxybutyl-ThPP + CO2 (R07603, EC 1.2.4.4). Catalysed by 2-oxoisovalerate dehydrogenase E1 component subunit alpha: QC761_406250; 2-oxoisovalerate dehydrogenase E1 component subunit beta: QC761_408840.
- Enzyme N6-(lipoyl)lysine + 2-Methyl-1-hydroxybutyl-ThPP => [Dihydrolipoyllysine-residue (2-methylpropanoyl)transferase] S-(2-methylbutanoyl)dihydrolipoyllysine + Thiamin diphosphate. 2-Methyl-1-hydroxybutyl-ThPP + Enzyme N6-(lipoyl)lysine <=> [Dihydrolipoyllysine-residue (2-methylpropanoyl)transferase] S-(2-methylbutanoyl)dihydrolipoyllysine + Thiamin diphosphate (R07604, EC 1.2.4.4). Catalysed by 2-oxoisovalerate dehydrogenase E1 component subunit alpha: QC761_406250; 2-oxoisovalerate dehydrogenase E1 component subunit beta: QC761_408840.
- [Dihydrolipoyllysine-residue (2-methylpropanoyl)transferase] S-(2-methylbutanoyl)dihydrolipoyllysine => (S)-2-Methylbutanoyl-CoA + Enzyme N6-(dihydrolipoyl)lysine. (S)-2-Methylbutanoyl-CoA + Enzyme N6-(dihydrolipoyl)lysine <=> CoA + [Dihydrolipoyllysine-residue (2-methylpropanoyl)transferase] S-(2-methylbutanoyl)dihydrolipoyllysine (R03174, EC 2.3.1.168). Catalysed by 2-oxoisovalerate dehydrogenase E2 component (dihydrolipoyl transacylase): QC761_0015180.
- (S)-2-Methylbutanoyl-CoA => 2-Methylbut-2-enoyl-CoA. (S)-2-Methylbutanoyl-CoA + Acceptor <=> 2-Methylbut-2-enoyl-CoA + Reduced acceptor (R03172, EC 1.3.8.5, 1.3.8.7). Catalysed by acyl-CoA dehydrogenase: QC761_116230, QC761_210530; short-chain 2-methylacyl-CoA dehydrogenase: QC761_608420.
- 2-Methylbut-2-enoyl-CoA => (2S,3S)-3-Hydroxy-2-methylbutanoyl-CoA. (2S,3S)-3-Hydroxy-2-methylbutanoyl-CoA <=> 2-Methylbut-2-enoyl-CoA + H2O (R04204, EC 4.2.1.17). Catalysed by enoyl-CoA hydratase: QC761_0047810, QC761_710210.
- 2-Methylacetoacetyl-CoA => Propanoyl-CoA + Acetyl-CoA. Propanoyl-CoA + Acetyl-CoA <=> CoA + 2-Methylacetoacetyl-CoA (R00927, EC 2.3.1.16). Catalysed by acetyl-CoA acyltransferase 1: QC761_0065470, POT1 (QC761_0066480), QC761_300540.
- Acetyl-CoA <=> Acetoacetyl-CoA. 2 Acetyl-CoA <=> CoA + Acetoacetyl-CoA (R00238, EC 2.3.1.16, 2.3.1.9). Catalysed by acetyl-CoA C-acetyltransferase: ERG10 (QC761_108990), QC761_601590; acetyl-CoA acyltransferase 1: QC761_0065470, POT1, QC761_300540.
- Acetyl-CoA + Acetoacetyl-CoA => (S)-3-Hydroxy-3-methylglutaryl-CoA. (S)-3-Hydroxy-3-methylglutaryl-CoA + CoA <=> Acetyl-CoA + H2O + Acetoacetyl-CoA (R01978, EC 2.3.3.10). Catalysed by hydroxymethylglutaryl-CoA synthase: ERG13 (QC761_408290).
- [Dihydrolipoyllysine-residue (2-methylpropanoyl)transferase] S-(2-methylpropanoyl)dihydrolipoyllysine => 2-Methylpropanoyl-CoA + Enzyme N6-(dihydrolipoyl)lysine. 2-Methylpropanoyl-CoA + Enzyme N6-(dihydrolipoyl)lysine <=> CoA + [Dihydrolipoyllysine-residue (2-methylpropanoyl)transferase] S-(2-methylpropanoyl)dihydrolipoyllysine (R02662, EC 2.3.1.168). Catalysed by 2-oxoisovalerate dehydrogenase E2 component (dihydrolipoyl transacylase): QC761_0015180.
- 2-Methylpropanoyl-CoA => 2-Methylprop-2-enoyl-CoA. 2-Methylpropanoyl-CoA + Acceptor <=> 2-Methylprop-2-enoyl-CoA + Reduced acceptor (R02661, EC 1.3.8.5, 1.3.8.7). Catalysed by acyl-CoA dehydrogenase: QC761_116230, QC761_210530; short-chain 2-methylacyl-CoA dehydrogenase: QC761_608420.
- 2-Methylprop-2-enoyl-CoA => (S)-3-Hydroxyisobutyryl-CoA. 2-Methylprop-2-enoyl-CoA + H2O <=> (S)-3-Hydroxyisobutyryl-CoA (R04224, EC 4.2.1.17). Catalysed by enoyl-CoA hydratase: QC761_0047810, QC761_710210.
- (S)-3-Hydroxyisobutyryl-CoA => (S)-3-Hydroxyisobutyrate. (S)-3-Hydroxyisobutyryl-CoA + H2O <=> CoA + (S)-3-Hydroxyisobutyrate (R05064, EC 3.1.2.4). Catalysed by 3-hydroxyisobutyryl-CoA hydrolase: EHD3 (QC761_211560).
- (S)-3-Hydroxyisobutyrate <=> (S)-Methylmalonate semialdehyde. (S)-3-Hydroxyisobutyrate + NAD+ <=> (S)-Methylmalonate semialdehyde + NADH + H+ (R05066, EC 1.1.1.31). Catalysed by 3-hydroxyisobutyrate dehydrogenase: QC761_600995; 3-hydroxyisobutyrate/3-hydroxypropionate dehydrogenase: QC761_001090, QC761_001140, QC761_608640.
- (S)-Methylmalonate semialdehyde => Methylmalonate. (S)-Methylmalonate semialdehyde + NAD+ + H2O <=> Methylmalonate + NADH + H+ (R03869, EC 1.2.1.3). Catalysed by aldehyde dehydrogenase (NAD+): ALD2 (QC761_0104410), QC761_404550, ALD5 (QC761_604990).
- Methylmalonate => (R)-Methylmalonyl-CoA. Methylmalonate + CoA + ATP <=> (R)-Methylmalonyl-CoA + AMP + Diphosphate (R03383, EC 6.2.1.-). Catalysed by malonyl-CoA/methylmalonyl-CoA synthetase: QC761_102690.
- 3-Methylcrotonyl-CoA <=> 3-Hydroxyisovaleryl-CoA. 3-Hydroxyisovaleryl-CoA <=> 3-Methylcrotonyl-CoA + H2O (R04137, EC 4.2.1.17). Catalysed by enoyl-CoA hydratase: QC761_0047810, QC761_710210.
- Acetoacetate <=> Acetoacetyl-CoA. Succinyl-CoA + Acetoacetate <=> Succinate + Acetoacetyl-CoA (R00410, EC 2.8.3.5). Catalysed by 3-oxoacid CoA-transferase: QC761_503830, QC761_508230.
- Acetoacetate => Acetoacetyl-CoA. ATP + Acetoacetate + CoA <=> AMP + Diphosphate + Acetoacetyl-CoA (R01357, EC 6.2.1.16). Catalysed by acetoacetyl-CoA synthetase: QC761_208630, QC761_706860.
- L-Valine <=> 3-Methyl-2-oxobutanoic acid. L-Valine + 2-Oxoglutarate <=> 3-Methyl-2-oxobutanoic acid + L-Glutamate (R01214, EC 2.6.1.42). Catalysed by branched-chain amino acid aminotransferase: QC761_105690, QC761_209970, BAT2.
- 2-Methyl-3-oxopropanoate => Propanoyl-CoA. 2-Methyl-3-oxopropanoate + CoA + NAD+ <=> Propanoyl-CoA + CO2 + NADH + H+ (R00922, EC 1.2.1.27). Catalysed by malonate-semialdehyde dehydrogenase (acetylating) / methylmalonate-semialdehyde dehydrogenase: ALD6 (QC761_107660).
- L-Isoleucine => (S)-3-Methyl-2-oxopentanoic acid. L-Isoleucine + H2O + Oxygen <=> (S)-3-Methyl-2-oxopentanoic acid + Ammonia + Hydrogen peroxide (R02197, EC 1.4.3.2). Catalysed by L-amino-acid oxidase: QC761_608520.
- L-Isoleucine <=> (S)-3-Methyl-2-oxopentanoic acid. L-Isoleucine + 2-Oxoglutarate <=> (S)-3-Methyl-2-oxopentanoic acid + L-Glutamate (R02199, EC 2.6.1.42). Catalysed by branched-chain amino acid aminotransferase: QC761_105690, QC761_209970, BAT2.
- L-3-Aminoisobutanoate <=> (S)-Methylmalonate semialdehyde. L-3-Aminoisobutanoate + 2-Oxoglutarate <=> (S)-Methylmalonate semialdehyde + L-Glutamate (R04188, EC 2.6.1.22). Catalysed by 4-aminobutyrate aminotransferase / (S)-3-amino-2-methylpropionate transaminase: UGA1 (QC761_707700).

## Modules complete in this genome
- Leucine degradation, leucine => acetoacetate + acetyl-CoA (M00036)
